One subsystem of Gut microbiome atlas model msp_1727, a genome-scale metabolic model of unclassified Alistipes (metagenomic species pangenome msp_1727): 43 reactions.
The model file names no subsystems; reactions are grouped by the subsystem or pathway that their identifiers have in BiGG, VMH, KEGG or MetaCyc, so a group may be only a fragment of its pathway.

- H2O + CMP -> Phosphate + H+ + Cytidine in the cytosol. Cytidine-5'-monophosphate phosphohydrolase (EC 3.1.3.5, 3.1.3.5), no gene assigned.
- ATP + Cytidine -> ADP + CMP in the cytosol. ATP:cytidine 5'-phosphotransferase (EC 2.7.1.48), no gene assigned.
- UTP + Cytidine -> UDP + CMP in the cytosol. UTP:cytidine 5'-phosphotransferase (EC 2.7.1.48), no gene assigned.
- GTP + Cytidine -> GDP + CMP in the cytosol. GTP:cytidine 5'-phosphotransferase (EC 2.7.1.48), no gene assigned.
- ITP + Cytidine -> CMP + IDP in the cytosol. ITP:cytidine 5'-phosphotransferase (EC 2.7.1.48), no gene assigned.
- H2O + H+ + Cytidine -> NH3 + Uridine in the cytosol. Cytidine aminohydrolase (EC 3.5.4.5), no gene assigned.
- ATP + Uridine -> ADP + UMP in the cytosol. ATP:uridine 5'-phosphotransferase (EC 2.7.1.48), no gene assigned.
- ATP + UMP <-> ADP + UDP in the cytosol. ATP:nucleoside-phosphate phosphotransferase (EC 2.7.4.4, 2.7.4.14, 2.7.4.22, 2.7.4.-), no gene assigned.
- H2O + UMP -> Phosphate + H+ + Uridine in the cytosol. Uridine 5'-monophosphate phosphohydrolase (EC 3.1.3.5, 3.1.3.5), no gene assigned.
- UTP + Uridine -> UDP + UMP in the cytosol. UTP:uridine 5'-phosphotransferase (EC 2.7.1.48), no gene assigned.
- H+ + Orotidylic acid <-> CO2 + UMP in the cytosol. Orotidine-5'-phosphate carboxy-lyase (EC 4.1.1.23), no gene assigned.
- GTP + Uridine -> GDP + UMP in the cytosol. GTP:uridine 5'-phosphotransferase (EC 2.7.1.48), no gene assigned.
- ITP + Uridine -> IDP + UMP in the cytosol. ITP:uridine 5'-phosphotransferase (EC 2.7.1.48), no gene assigned.
- Phosphate + H+ + Uridine <-> Uracil + Ribose 1-phosphate in the cytosol. Uridine:orthophosphate ribosyltransferase (EC 2.4.2.2, 2.4.2.3), no gene assigned.
- Uracil + PRPP -> PPi + UMP in the cytosol. UMP:pyrophosphate phosphoribosyltransferase (EC 2.4.2.9), no gene assigned.
- Phosphate + H+ + Deoxyuridine <-> Uracil + deoxyribose-1-phosphate in the cytosol. deoxyuridine:orthophosphate 2-deoxy-D-ribosyltransferase (EC 2.4.2.1, 2.4.2.4, 2.4.2.23, 2.4.2.2), no gene assigned.
- dGTP + Uridine -> UMP + dGDP in the cytosol. dGTP:uridine 5'-phosphotransferase (EC 2.7.1.48), no gene assigned.
- Uridine + dUTP -> UMP + dUDP in the cytosol. dUTP:uridine 5'-phosphotransferase (EC 2.7.1.48), no gene assigned.
- ATP + dUMP <-> ADP + dUDP in the cytosol. ATP:dTMP phosphotransferase (EC 2.7.4.4, 2.7.4.9), no gene assigned.
- dGTP + Cytidine -> CMP + dGDP in the cytosol. dGTP:cytidine 5'-phosphotransferase (EC 2.7.1.48), no gene assigned.
- dUTP + Cytidine -> CMP + dUDP in the cytosol. dUTP:cytidine 5'-phosphotransferase (EC 2.7.1.48), no gene assigned.
- ATP + CMP <-> ADP + CDP in the cytosol. ATP:CMP phosphotransferase (EC 2.7.4.14), no gene assigned.
- ATP + NH3 + UTP <-> ADP + Phosphate + CTP + 2 H+ in the cytosol. UTP:ammonia ligase(ADP-forming) (EC 6.3.4.2), no gene assigned.
- H2O + ATP + L-Glutamine + UTP -> ADP + Phosphate + L-Glutamate + CTP + 2 H+ in the cytosol. UTP:ammonia ligase(ADP-forming) (EC 6.3.4.2), no gene assigned.
- H2O + 2 ATP + L-Glutamine + H2CO3 -> 2 ADP + Phosphate + L-Glutamate + H+ + Carbamoylphosphate in the cytosol. Carbon-dioxide:L-glutamine amido-ligase (ADP-forming, (EC 6.3.5.5), no gene assigned.
- L-Aspartate + Carbamoylphosphate -> Phosphate + 2 H+ + N-Carbamoyl-L-aspartate in the cytosol. Carbamoyl-phosphate:L-aspartate carbamoyltransferase (EC 2.1.3.2), no gene assigned.
- H2O + S-Dihydroorotate <-> H+ + N-Carbamoyl-L-aspartate in the cytosol. (S)-Dihydroorotate amidohydrolase (EC 3.5.2.3), no gene assigned.
- ATP + dTMP <-> ADP + dTDP in the cytosol. ATP:dTMP phosphotransferase (EC 2.7.4.12, 2.7.4.9), no gene assigned.
- H2O + H+ + Deoxycytidine -> NH3 + Deoxyuridine in the cytosol. Deoxycytidine aminohydrolase (EC 3.5.4.14, 3.5.4.5), no gene assigned.
- ATP + Deoxyuridine -> ADP + dUMP in the cytosol. ATP:deoxyuridine 5'-phosphotransferase (EC 2.7.1.21), no gene assigned.
- H2O + dUMP -> Phosphate + H+ + Deoxyuridine in the cytosol. 5'-nucleotidase (dUMP) (EC 3.1.3.5, 3.1.3.5), no gene assigned.
- H2O + 2',3'-Cyclic UMP -> 3'-UMP in the cytosol. 2',3'-Cyclic UMP 3'-nucleotidohydrolase (EC 3.1.4.16), no gene assigned.
- H2O + 3'-UMP -> Phosphate + H+ + Uridine in the cytosol. Uridine 3'-monophosphate phosphohydrolase (EC 3.1.3.6), no gene assigned.
- H2O + 2',3'-Cyclic CMP -> 3'-CMP in the cytosol. 2',3'-Cyclic CMP 3'-nucleotidohydrolase (EC 3.1.4.16), no gene assigned.
- H2O + 3'-CMP -> Phosphate + H+ + Cytidine in the cytosol. Cytidine 3'-phosphate phosphohydrolase (EC 3.1.3.6), no gene assigned.
- UTP + trdrd -> H2O + dUTP + trdox in the cytosol. Ribonucleotide reductase: UTP (EC 1.17.4.2), no gene assigned.
- H2O + dUTP -> PPi + dUMP in the cytosol. dUTP nucleotidohydrolase (EC 3.6.1.19, 3.6.1.23), no gene assigned.
- NADP + trdrd -> NADPH + H+ + trdox in the cytosol. TRDR (EC 1.6.4.5, 1.8.1.9), no gene assigned.
- UDP + trdrd -> H2O + dUDP + trdox in the cytosol. 2'-Deoxyuridine 5'-diphosphate:oxidized-thioredoxin (EC 1.17.4.1), no gene assigned.
- O2 + S-Dihydroorotate -> H2O2 + Orotate in the cytosol. (S)-Dihydroorotate:oxygen oxidoreductase (EC 1.3.3.1, 1.3.99.11), no gene assigned.
- NADH + H+ + Orotate -> NAD + S-Dihydroorotate in the cytosol. (S)-Dihydroorotate:(acceptor) oxidoreductase (EC 1.3.1.14, 1.3.99.11, 1.3.3.2), no gene assigned.
- S-Dihydroorotate + Chinone -> Orotate + Quinol in the cytosol. (S)-dihydroorotate:quinone oxidoreductase (EC 1.3.5.2), no gene assigned.
- PRPP + Orotate -> PPi + Orotidylic acid in the cytosol. Orotidine-5'-phosphate:pyrophosphate phosphoribosyltransferase (EC 2.4.2.10), no gene assigned.

Subsystem: Pyrimidine metabolism